L-valine degradation in Arthrobacter psychrolactophilus

Class: Amino-acid degradation. Proteins placed by automatic annotation (unreviewed entries).

Member: 3-hydroxyisobutyrate dehydrogenase (EC 1.1.1.31). Genes: mmsB (CVS30_04320, A0A2V5ITP0)
  3-hydroxy-2-methylpropanoate + NAD(+) = 2-methyl-3-oxopropanoate + NADH + H(+) [RHEA:17681]
